Thiamine diphosphate biosynthesis in Microsporum canis CBS 113480

Class: Cofactor biosynthesis. Proteins placed by automatic annotation (unreviewed entries).

Sub-pathway: thiamine diphosphate from thiamine
Step 1 of 1: thiamine diphosphokinase (EC 2.7.6.2). Genes: MCYG_04241 (C5FPA6)
  thiamine + ATP = thiamine diphosphate + AMP + H(+) [RHEA:11576]

Sub-pathway: thiamine phosphate from 4-amino-2-methyl-5-diphosphomethylpyrimidine and 4-methyl-5-(2-phosphoethyl)-thiazole
Step 1 of 1: thiamine phosphate synthase (EC 2.5.1.3); hydroxyethylthiazole kinase (EC 2.7.1.50). Genes: MCYG_04431 (C5FNJ8)
  4-methyl-5-(2-phosphooxyethyl)-thiazole + 4-amino-2-methyl-5-(diphosphooxymethyl)pyrimidine + H(+) = thiamine phosphate + diphosphate [RHEA:22328]
  2-(2-carboxy-4-methylthiazol-5-yl)ethyl phosphate + 4-amino-2-methyl-5-(diphosphooxymethyl)pyrimidine + 2 H(+) = thiamine phosphate + CO2 + diphosphate [RHEA:47848]
  2-[(2R,5Z)-2-carboxy-4-methylthiazol-5(2H)-ylidene]ethyl phosphate + 4-amino-2-methyl-5-(diphosphooxymethyl)pyrimidine + 2 H(+) = thiamine phosphate + CO2 + diphosphate [RHEA:47844]
  5-(2-hydroxyethyl)-4-methylthiazole + ATP = 4-methyl-5-(2-phosphooxyethyl)-thiazole + ADP + H(+) [RHEA:24212]

Not placed at a step:
Member. Genes: MCYG_07552 (C5FYY5)
  N(6)-(pyridoxal phosphate)-L-lysyl-[4-amino-5-hydroxymethyl-2-methylpyrimidine phosphate synthase] + L-histidyl-[4-amino-5-hydroxymethyl-2-methylpyrimidine phosphate synthase] + 2 Fe(3+) + 4 H2O = L-lysyl-[4-amino-5-hydroxymethyl-2-methylpyrimidine phosphate synthase] + (2S)-2-amino-5-hydroxy-4-oxopentanoyl-[4-amino-5-hydroxymethyl-2-methylpyrimidine phosphate synthase] + 4-amino-2-methyl-5-(phosphooxymethyl)pyrimidine + 3-oxopropanoate + 2 Fe(2+) + 2 H(+) [RHEA:65756]
